Target: A6IZ56
Organism: Rattus norvegicus (translated from human by orthology)
Identifier: A6IZ56

Regulation collected from pathway and interaction resources:
E2f4 regulates transcription of A6IZ56 [HTRIdb; PMID 17531812]